A KEGG organism pathway
Organism: Thermomonas brevis (Prokaryotes > Bacteria > other Gammaproteobacteria > Thermomonas)
Projected from a reference pathway through KEGG orthologs, so not all of it need apply to this organism.

[Reactions]
* UDP-glucose <=> UDP-glucuronate. UDP-glucose + H2O + 2 NAD+ <=> UDP-glucuronate + 2 NADH + 2 H+ (R00286, EC 1.1.1.22). Catalysed by UDPglucose 6-dehydrogenase: H9L17_00070.
* D-Glucose 1-phosphate => UDP-glucose. UTP + D-Glucose 1-phosphate <=> Diphosphate + UDP-glucose (R00289, EC 2.7.7.9). Catalysed by UTP--glucose-1-phosphate uridylyltransferase: galU (H9L17_01285).
* 2,5-Dioxopentanoate => 2-Oxoglutarate. 2,5-Dioxopentanoate + NADP+ + H2O <=> 2-Oxoglutarate + NADPH + H+ (R00264, EC 1.2.1.26). Catalysed by 2,5-dioxopentanoate dehydrogenase: H9L17_07620.
* D-Ribulose 5-phosphate <=> D-Xylulose 5-phosphate (R01529, EC 5.1.3.1). Catalysed by ribulose-phosphate 3-epimerase: H9L17_07130.
* D-Ribitol 5-phosphate <=> D-Ribulose 5-phosphate. D-Ribitol 5-phosphate + NADP+ <=> D-Ribulose 5-phosphate + NADPH + H+ (R01525, EC 1.1.1.405). Catalysed by ribitol-5-phosphate 2-dehydrogenase (NADP+) / D-ribitol-5-phosphate cytidylyltransferase: H9L17_00500.
* D-Ribulose 1-phosphate <=> Glycerone phosphate + Glycolaldehyde (R12696, EC 4.1.2.17). Catalysed by L-fuculose-phosphate aldolase: H9L17_14770.
* D-Ribitol 5-phosphate <=> CDP-ribitol. CTP + D-Ribitol 5-phosphate <=> Diphosphate + CDP-ribitol (R02921, EC 2.7.7.40). Catalysed by ribitol-5-phosphate 2-dehydrogenase (NADP+) / D-ribitol-5-phosphate cytidylyltransferase: H9L17_00500.

The pathway described above: Pentose and glucuronate interconversions - Thermomonas brevis
KEGG pathway tbv00040
Class: Metabolism > Carbohydrate metabolism
